AGORA2 Lactobacillus casei ERR2221304: Nucleotide interconversion
Organism: Lactobacillus casei ERR2221304
52 reactions and 26 genes.
Reactions are grouped by the subsystem they have in other AGORA2 strains.

reaction | equation | compartment | EC | gene rule | PMID
2,3-Cyclic UMP 3-nucleotidohydrolase | 2,3-cyclic UMP(1-) + H2O -> 3-UMP(2-) + H+ | cytoplasm | 3.1.4.16 | ERR2221304.contigs.RAST.CDS.2571 | -
2,3-Cyclic CMP 3-nucleotidohydrolase | 2,3-Cyclic CMP + H2O -> 3-cmp + H+ | cytoplasm | 3.1.4.16 | ERR2221304.contigs.RAST.CDS.2571 | -
2,3-Cyclic AMP 3-nucleotidohydrolase | 2,3-Cyclic AMP + H2O -> 3-AMP(2-) + H+ | cytoplasm | 3.1.4.16 | ERR2221304.contigs.RAST.CDS.2571 | -
2,3-Cyclic GMP 3-nucleotidohydrolase | 2,3-Cyclic GMP + H2O -> 3-GMP + H+ | cytoplasm | 3.1.4.16 | ERR2221304.contigs.RAST.CDS.2571 | -
Adenylate Kinase | AMP + ATP <-> 2 ADP | cytoplasm | 2.7.4.3 | ERR2221304.contigs.RAST.CDS.583 | -
adenylate kinase (Inorganic triphosphate) | AMP + triphosphate(5-) <-> ADP + Diphosphate | cytoplasm | 2.7.4.3 | ERR2221304.contigs.RAST.CDS.583 | -
Adenylate Cyclase | ATP -> 3,5-cyclic AMP(1-) + Diphosphate | cytoplasm | 4.6.1.1 | ERR2221304.contigs.RAST.CDS.430 or ERR2221304.contigs.RAST.CDS.430 | -
ADPribose Diphosphatase | ADPribose + H2O -> AMP + 2 H+ + alpha-D-Ribose 5-phosphate | cytoplasm | 3.6.1.13 | ERR2221304.contigs.RAST.CDS.1736 or ERR2221304.contigs.RAST.CDS.2445 or ERR2221304.contigs.RAST.CDS.316 | -
3, 5-Bisphosphate Nucleotidase | H2O + adenosine 3,5-bismonophosphate(4-) -> AMP + phosphate | cytoplasm | 3.1.3.7, 3.1.3.97 | - | -
ATPcytidine 5-Phosphotransferase | ATP + Cytidine -> ADP + CMP + H+ | cytoplasm | 2.7.1.213, 2.7.1.48 | ERR2221304.contigs.RAST.CDS.2647 | -
cytidine kinase (GTP) | Cytidine + GTP -> CMP + GDP + H+ | cytoplasm | 2.7.1.213, 2.7.1.48 | ERR2221304.contigs.RAST.CDS.2647 | -
Cytidylate Kinase (CMP) | ATP + CMP <-> ADP + CDP | cytoplasm | 2.7.4.14, 2.7.4.25 | ERR2221304.contigs.RAST.CDS.2553 | -
Nucleoside-Diphosphate Kinase (ATP:CDP) | ATP + CDP <-> ADP + CTP | cytoplasm | 2.7.4.6 | ERR2221304.contigs.RAST.CDS.2342 | -
ribonucleoside-triphosphate reductase (CTP) | CTP + Reduced thioredoxin -> dCTP + H2O + Oxidized thioredoxin | cytoplasm | 1.17.4.2 | ERR2221304.contigs.RAST.CDS.471 | -
Nucleoside-Diphosphate Kinase (ATP:dCDP) | ATP + dCDP <-> ADP + dCTP | cytoplasm | 2.7.4.6 | ERR2221304.contigs.RAST.CDS.2342 | -
Ribonucleoside-Diphosphate Reductase (CDP) | CDP + Reduced thioredoxin -> dCDP + H2O + Oxidized thioredoxin | cytoplasm | 1.17.4.1 | ERR2221304.contigs.RAST.CDS.2034 and ERR2221304.contigs.RAST.CDS.2035 and ERR2221304.contigs.RAST.CDS.2333 | -
Cytidylate Kinase (dCMP) | ATP + dCMP <-> ADP + dCDP | cytoplasm | 2.7.4.13, 2.7.4.14, 2.7.4.25 | ERR2221304.contigs.RAST.CDS.2553 | -
Deoxyadenosine Deaminase | 2-deoxyadenosine + H2O + H+ -> Deoxyinosine + Ammonium | cytoplasm | 3.5.4.4 | ERR2221304.contigs.RAST.CDS.807 | -
Deoxyadenosine Kinase | ATP + 2-deoxyadenosine -> ADP + dAMP(2-) + H+ | cytoplasm | 2.7.1.145, 2.7.1.74, 2.7.1.76 | ERR2221304.contigs.RAST.CDS.1923 and ERR2221304.contigs.RAST.CDS.1923 | -
ATP:AMP Phosphotransferase Ec:2.7.4.11 | ATP + dAMP(2-) <-> ADP + dADP | cytoplasm | 2.7.4.11 | ERR2221304.contigs.RAST.CDS.583 | -
guanylate kinase (GMPdATP) | dATP + GMP <-> dADP + GDP | cytoplasm | 2.7.4.8 | ERR2221304.contigs.RAST.CDS.842 or ERR2221304.contigs.RAST.CDS.2689 | -
Nucleoside-Diphosphate Kinase (ATP:dADP) | ATP + dADP <-> ADP + dATP | cytoplasm | 2.7.4.6 | ERR2221304.contigs.RAST.CDS.2342 | -
Deoxyuridine Kinase (ATP:Deoxyuridine) | ATP + Deoxyuridine -> ADP + dUMP + H+ | cytoplasm | 2.7.1.145, 2.7.1.21 | ERR2221304.contigs.RAST.CDS.1872 | -
Thymidylate Synthase | dUMP + 5,10-Methylenetetrahydrofolate -> 7,8-Dihydrofolate + dTMP | cytoplasm | 2.1.1.45 | ERR2221304.contigs.RAST.CDS.2544 | -
DTMP Kinase | ATP + dTMP -> ADP + dTDP | cytoplasm | 2.7.4.12, 2.7.4.13, 2.7.4.9 | ERR2221304.contigs.RAST.CDS.1499 | -
Nucleoside-Diphosphate Kinase (ATP:dTDP) | ATP + dTDP <-> ADP + dTTP | cytoplasm | 2.7.4.6 | ERR2221304.contigs.RAST.CDS.2342 | -
Deoxyuridine Phosphorylase | Deoxyuridine + phosphate <-> 2-Deoxy-D-ribose 1-phosphate + uracil | cytoplasm | 2.4.2.1, 2.4.2.2, 2.4.2.3, 2.4.2.4 | ERR2221304.contigs.RAST.CDS.196 or ERR2221304.contigs.RAST.CDS.806 | -
Nucleoside-Diphosphate Kinase (ATP:GDP) | ATP + GDP <-> ADP + GTP | cytoplasm | 2.7.4.6 | ERR2221304.contigs.RAST.CDS.2342 | -
Nucleoside-Diphosphate Kinase (ATP:UDP) | ATP + UDP <-> ADP + UTP | cytoplasm | 2.7.4.6 | ERR2221304.contigs.RAST.CDS.2342 | -
CTP Synthase (NH3) | ATP + Ammonium + UTP -> ADP + CTP + 2 H+ + phosphate | cytoplasm | 6.3.4.2 | ERR2221304.contigs.RAST.CDS.1617 | -
UTPcytidine 5-phosphotransferase | Cytidine + UTP -> CMP + H+ + UDP | cytoplasm | 2.7.1.48 | ERR2221304.contigs.RAST.CDS.2647 | -
ribonucleoside-triphosphate reductase (UTP) | Reduced thioredoxin + UTP -> dUTP + H2O + Oxidized thioredoxin | cytoplasm | 1.17.4.2 | ERR2221304.contigs.RAST.CDS.471 | -
Nucleoside-Diphosphate Kinase (ATP:dUDP) | ATP + dUDP <-> ADP + dUTP | cytoplasm | 2.7.4.6 | ERR2221304.contigs.RAST.CDS.2342 | -
Purine-Nucleoside Phosphorylase (Adenosine) | Adenosine + phosphate <-> Adenine + alpha-D-Ribose 1-phosphate | cytoplasm | 2.4.2.1 | ERR2221304.contigs.RAST.CDS.196 | -
Purine-Nucleoside Phosphorylase (Xanthosine) | phosphate + xanthosine <-> alpha-D-Ribose 1-phosphate + Xanthine | cytoplasm | 2.4.2.-, 2.4.2.1 | ERR2221304.contigs.RAST.CDS.196 | -
Ribonucleoside-Diphosphate Reductase (ADP) | ADP + Reduced thioredoxin -> dADP + H2O + Oxidized thioredoxin | cytoplasm | 1.17.4.1 | ERR2221304.contigs.RAST.CDS.2333 and ERR2221304.contigs.RAST.CDS.2034 and ERR2221304.contigs.RAST.CDS.2035 | -
Ribonucleoside-Diphosphate Reductase (GDP) | GDP + Reduced thioredoxin -> dGDP + H2O + Oxidized thioredoxin | cytoplasm | 1.17.4.1 | ERR2221304.contigs.RAST.CDS.2035 and ERR2221304.contigs.RAST.CDS.2034 and ERR2221304.contigs.RAST.CDS.2333 | -
Deoxyguanylate Kinase (dGMP:ATP) | ATP + dGMP <-> ADP + dGDP | cytoplasm | 2.7.4.12, 2.7.4.13, 2.7.4.8 | ERR2221304.contigs.RAST.CDS.842 or ERR2221304.contigs.RAST.CDS.2689 | -
Nucleoside-Diphosphate Kinase (ATP:dGDP) | ATP + dGDP <-> ADP + dGTP | cytoplasm | 2.7.4.6 | ERR2221304.contigs.RAST.CDS.2342 | -
Ribonucleoside-Diphosphate Reductase (UDP) | Reduced thioredoxin + UDP -> dUDP + H2O + Oxidized thioredoxin | cytoplasm | 1.17.4.1 | ERR2221304.contigs.RAST.CDS.2333 and ERR2221304.contigs.RAST.CDS.2035 and ERR2221304.contigs.RAST.CDS.2034 | -
ribonucleoside-triphosphate reductase (ATP) | ATP + Reduced thioredoxin -> dATP + H2O + Oxidized thioredoxin | cytoplasm | 1.17.4.2 | ERR2221304.contigs.RAST.CDS.471 | -
ribonucleoside-triphosphate reductase (GTP) | GTP + Reduced thioredoxin -> dGTP + H2O + Oxidized thioredoxin | cytoplasm | 1.17.4.2 | ERR2221304.contigs.RAST.CDS.471 | -
Thymidine Kinase (ATP:Thymidine) | ATP + Thymidine -> ADP + dTMP + H+ | cytoplasm | 2.7.1.145, 2.7.1.21 | ERR2221304.contigs.RAST.CDS.1872 | -
UMP Kinase | ATP + UMP <-> ADP + UDP | cytoplasm | 2.7.4.14, 2.7.4.22, 2.7.4.4 | - | -
ATP:Deoxyguanosine 5-Phosphotransferase | ATP + Deoxyguanosine -> ADP + dGMP + H+ | cytoplasm | 2.7.1.113 | ERR2221304.contigs.RAST.CDS.1923 and ERR2221304.contigs.RAST.CDS.1923 | -
Adenylosuccinate Synthase | L-aspartate + GTP + IMP -> N6-(1,2-Dicarboxyethyl)-AMP + GDP + 2 H+ + phosphate | cytoplasm | 6.3.4.4 | ERR2221304.contigs.RAST.CDS.462 | -
ITPcytidine 5-phosphotransferase | Cytidine + ITP(3-) -> CMP + H+ + IDP(3-) | cytoplasm | 2.7.4.14 | ERR2221304.contigs.RAST.CDS.2553 | -
Nucleoside-Diphosphate Kinase (ATP:IDP) | ATP + IDP(3-) <-> ADP + ITP(3-) | cytoplasm | 2.7.4.6 | ERR2221304.contigs.RAST.CDS.2342 | -
Guanylate Kinase (GMP:ATP) | ATP + GMP <-> ADP + GDP | cytoplasm | 2.7.4.8 | ERR2221304.contigs.RAST.CDS.2689 or ERR2221304.contigs.RAST.CDS.842 | -
GMP Reductase | GMP + 2 H+ + NADPH -> IMP + NADP+ + Ammonium | cytoplasm | 1.7.1.7 | ERR2221304.contigs.RAST.CDS.415 | -
IMP Dehydrogenase | H2O + IMP + NAD+ -> H+ + NADH + Xanthosine 5-phosphate | cytoplasm | 1.1.1.205 | ERR2221304.contigs.RAST.CDS.1812 | -
GMP Synthase | ATP + L-glutamine + H2O + Xanthosine 5-phosphate -> AMP + L-glutamate + GMP + 2 H+ + Diphosphate | cytoplasm | 6.3.5.2 | - | -

Genes: ERR2221304.contigs.RAST.CDS.2571, ERR2221304.contigs.RAST.CDS.583, ERR2221304.contigs.RAST.CDS.430, ERR2221304.contigs.RAST.CDS.1736, ERR2221304.contigs.RAST.CDS.2445, ERR2221304.contigs.RAST.CDS.316, ERR2221304.contigs.RAST.CDS.462, ERR2221304.contigs.RAST.CDS.1617, ERR2221304.contigs.RAST.CDS.2647, ERR2221304.contigs.RAST.CDS.2553, ERR2221304.contigs.RAST.CDS.807, ERR2221304.contigs.RAST.CDS.1923, ERR2221304.contigs.RAST.CDS.842, ERR2221304.contigs.RAST.CDS.2689, ERR2221304.contigs.RAST.CDS.1499, ERR2221304.contigs.RAST.CDS.1872, ERR2221304.contigs.RAST.CDS.196, ERR2221304.contigs.RAST.CDS.806, ERR2221304.contigs.RAST.CDS.415, ERR2221304.contigs.RAST.CDS.1812, ERR2221304.contigs.RAST.CDS.2342, ERR2221304.contigs.RAST.CDS.2333, ERR2221304.contigs.RAST.CDS.2034, ERR2221304.contigs.RAST.CDS.2035, ERR2221304.contigs.RAST.CDS.471, ERR2221304.contigs.RAST.CDS.2544